CTP biosynthesis via de novo pathway in Microbotryum silenes-dioicae

Class: Pyrimidine metabolism. Proteins placed by automatic annotation (unreviewed entries).

Sub-pathway: CTP from UDP
Step 2 of 2: CTP synthase (glutamine hydrolyzing) (EC 6.3.4.2). Genes: BQ5605_C002g01730 (BQ5605_C002G01730, A0A2X0M3Y7)
  UTP + L-glutamine + ATP + H2O = CTP + L-glutamate + ADP + phosphate + 2 H(+) [RHEA:26426]
